Glycosylphosphatidylinositol-anchor biosynthesis in Chrysemys picta bellii

Class: Glycolipid biosynthesis. Proteins placed by automatic annotation (unreviewed entries).

Member: N-acetylglucosaminylphosphatidylinositol deacetylase (EC 3.5.1.89). Genes: PIGL (A0A8C3P8Q4)
  a 6-(N-acetyl-alpha-D-glucosaminyl)-1-(1,2-diacyl-sn-glycero-3-phospho)-1D-myo-inositol + H2O = a 6-(alpha-D-glucosaminyl)-1-(1,2-diacyl-sn-glycero-3-phospho)-1D-myo-inositol + acetate [RHEA:11660]
Member: phosphatidylinositol N-acetylglucosaminyltransferase (EC 2.4.1.198). Genes: PIGA (A0A8C3HR27)
  a 1,2-diacyl-sn-glycero-3-phospho-(1D-myo-inositol) + UDP-N-acetyl-alpha-D-glucosamine = a 6-(N-acetyl-alpha-D-glucosaminyl)-1-(1,2-diacyl-sn-glycero-3-phospho)-1D-myo-inositol + UDP + H(+) [RHEA:14789]
Other members. Genes: PIGG (A0A8C3EYP9), PIGC (A0A8C3FBJ0), PIGM (A0A8C3FMN8), PIGW (A0A8C3FRE3), PIGP (A0A8C3H7I2), PIGF (A0A8C3H8B0), PIGK (A0A8C3HUQ3), PIGO (A0A8C3HXJ4), PIGU (A0A8C3HYF3), PIGH (A0A8C3I8G3), PIGX (A0A8C3ICD7), PIGV (A0A8C3ILX6), PIGN (A0A8C3ISJ9), PIGS (A0A8C3PAU4)
